A KEGG organism pathway
Organism: Leptothrix cholodnii (Prokaryotes > Bacteria > Betaproteobacteria > Leptothrix)
Derived from the reference map by orthology, which does not show that the pathway is active here.

Reactions
* 2,5-Dioxopentanoate => 2-Oxoglutarate. 2,5-Dioxopentanoate + NADP+ + H2O <=> 2-Oxoglutarate + NADPH + H+ (R00264, EC 1.2.1.26). Catalysed by 2,5-dioxopentanoate dehydrogenase: Lcho_2460.
* D-Ornithine <=> 5-Amino-2-oxopentanoic acid. D-Ornithine + 2-Oxo acid <=> 5-Amino-2-oxopentanoic acid + D-Amino acid (R02459, EC 2.6.1.21). Catalysed by D-alanine transaminase: Lcho_4238.
* D-Arginine <=> 5-Guanidino-2-oxopentanoate. D-Arginine + 2-Oxo acid <=> 5-Guanidino-2-oxopentanoate + D-Amino acid (R02924, EC 2.6.1.21). Catalysed by D-alanine transaminase: Lcho_4238.
* L-Alanine <=> D-Alanine (R00401, EC 5.1.1.1). Catalysed by alanine racemase: Lcho_0920.
* D-Alanine <=> Pyruvate. D-Alanine + 2-Oxoglutarate <=> Pyruvate + D-Glutamate (R01148, EC 2.6.1.21). Catalysed by D-alanine transaminase: Lcho_4238.
* D-Alanine => D-Alanyl-D-alanine. ATP + 2 D-Alanine <=> ADP + Orthophosphate + D-Alanyl-D-alanine (R01150, EC 6.3.2.4). Catalysed by D-alanine-D-alanine ligase: Lcho_0524.
* D-Alanine <=> Pyruvate. D-Amino acid + Pyruvate <=> 2-Oxo acid + D-Alanine (R01344, EC 2.6.1.21). Catalysed by D-alanine transaminase: Lcho_4238.
* D-Glutamine => D-Glutamate. D-Glutamine + H2O <=> D-Glutamate + Ammonia (R01579, EC 3.5.1.38). Catalysed by glutamin-(asparagin-)ase: Lcho_2689.
* D-Glutamate => UDP-N-acetylmuramoyl-L-alanyl-D-glutamate. ATP + UDP-N-acetylmuramoyl-L-alanine + D-Glutamate <=> ADP + Orthophosphate + UDP-N-acetylmuramoyl-L-alanyl-D-glutamate (R02783, EC 6.3.2.9). Catalysed by UDP-N-acetylmuramoylalanine--D-glutamate ligase: Lcho_0520.
* L-Glutamate <=> D-Glutamate (R00260, EC 5.1.1.3). Catalysed by glutamate racemase: Lcho_2541.
* D-Phenylalanine => Phenylpyruvate. D-Phenylalanine + H2O + Quinone <=> Phenylpyruvate + Ammonia + Hydroquinone (R01374, EC 1.4.5.1). Catalysed by D-amino-acid dehydrogenase: Lcho_0948, Lcho_2380, Lcho_2852.
* D-Phenylalanine <=> Phenylpyruvate. D-Phenylalanine + 2-Oxoglutarate <=> Phenylpyruvate + D-Glutamate (R01582, EC 2.6.1.21). Catalysed by D-alanine transaminase: Lcho_4238.
* LL-2,6-Diaminoheptanedioate <=> meso-2,6-Diaminoheptanedioate (R02735, EC 5.1.1.7). Catalysed by diaminopimelate epimerase: Lcho_0129.
* meso-2,6-Diaminoheptanedioate => L-Lysine. meso-2,6-Diaminoheptanedioate <=> L-Lysine + CO2 (R00451, EC 4.1.1.20). Catalysed by diaminopimelate decarboxylase: Lcho_3410.
* D-Lysine => 6-Amino-2-oxohexanoate. D-Lysine + 2-Oxo acid <=> 6-Amino-2-oxohexanoate + D-Amino acid (R02851, EC 2.6.1.21). Catalysed by D-alanine transaminase: Lcho_4238.

The pathway described above: D-Amino acid metabolism - Leptothrix cholodnii
KEGG pathway lch00470
Class: Metabolism > Metabolism of other amino acids
